Target: Napg
Organism: Mus musculus (translated from human by orthology)
Evidence: text mining, prediction, high-throughput screens or automatic expansion of pathway diagrams; not curated as such by hand
Identifier: Q9CWZ7
Protein name: Gamma-soluble NSF attachment protein

Text-mined or predicted regulation:
- Igf1r acts on Napg [NetworKIN; PMID 17570479]
- Src (Proto-oncogene tyrosine-protein kinase Src) acts on Napg [NetworKIN; PMID 17570479]
- Transcription factors without a cited paper, each regulates transcription of Napg: Ctcf, E2f1, E2f4, Egr1, Esr1, Ets1, Fos, Foxa1, Foxp1, Sox2, Tfap2c, Tp53 [PAZAR, DoRothEA confidence D]; Nrf1 [ENCODE-proximal]
- Phosphorylation at Tyr307 by Igf1r [KEA; PMID 17570479]; Src [KEA; PMID 17570479]